Coenzyme A biosynthesis in Gracilinema caldarium DSM 7334

Class: Cofactor biosynthesis. Proteins placed by automatic annotation (unreviewed entries).

Sub-pathway: CoA from (R)-pantothenate
Step 1 of 5: pantothenate kinase (EC 2.7.1.33). Genes: coaX (Spica_0699, F8EXB0), coaX (Spica_1335, F8F2T7)
  (R)-pantothenate + ATP = (R)-4'-phosphopantothenate + ADP + H(+) [RHEA:16373]
Step 4 of 5: pantetheine-phosphate adenylyltransferase (EC 2.7.7.3). Genes: coaD (Spica_1407, F8F3H7)
  (R)-4'-phosphopantetheine + ATP + H(+) = 3'-dephospho-CoA + diphosphate [RHEA:19801]
Step 5 of 5: dephospho-CoA kinase (EC 2.7.1.24). Genes: coaE (Spica_0449, F8EYN6)
  3'-dephospho-CoA + ATP = ADP + CoA + H(+) [RHEA:18245]
